Cysteine and methionine metabolism - Corynebacterium callunae
KEGG pathway ccn00270
Organism: Corynebacterium callunae (Prokaryotes > Bacteria > Actinomycetota > Corynebacterium)
Genes are placed on KEGG's reference pathway by orthology. The organism may not use every step.
Class: Metabolism > Amino acid metabolism

Methionine biosynthesis, aspartate => homoserine => methionine (module M00017, complete in this genome)
Step 1: L-Aspartate => 4-Phospho-L-aspartate. ATP + L-Aspartate <=> ADP + 4-Phospho-L-aspartate (R00480, EC 2.7.2.4). Catalysed by aspartate kinase: H924_01105.
Step 2: 4-Phospho-L-aspartate => L-Aspartate 4-semialdehyde. L-Aspartate 4-semialdehyde + Orthophosphate + NADP+ <=> 4-Phospho-L-aspartate + NADPH + H+ (R02291, EC 1.2.1.11). Catalysed by aspartate-semialdehyde dehydrogenase: H924_01110.
Step 3: L-Aspartate 4-semialdehyde <=> L-Homoserine. L-Homoserine + NAD+ <=> L-Aspartate 4-semialdehyde + NADH + H+ (R01773, EC 1.1.1.3). Catalysed by homoserine dehydrogenase: H924_05550. Alternatively: L-Homoserine + NADP+ <=> L-Aspartate 4-semialdehyde + NADPH + H+ (R01775, EC 1.1.1.3). Catalysed by homoserine dehydrogenase: H924_05550.
Step 4: L-Homoserine <=> O-Succinyl-L-homoserine. Succinyl-CoA + L-Homoserine <=> CoA + O-Succinyl-L-homoserine (R01777, EC 2.3.1.46). Catalysed by homoserine O-acetyltransferase/O-succinyltransferase: metX (H924_03045), H924_06210.
Step 5: O-Succinyl-L-homoserine => L-Cystathionine. O-Succinyl-L-homoserine + L-Cysteine <=> L-Cystathionine + Succinate (R03260, EC 2.5.1.48). Catalysed by cystathionine gamma-synthase: H924_10275.
Step 6: From the product of step 3: L-Homoserine => O-Phospho-L-homoserine. ATP + L-Homoserine <=> ADP + O-Phospho-L-homoserine (R01771, EC 2.7.1.39). Catalysed by homoserine kinase: H924_05555.
Step 7: O-Phospho-L-homoserine => L-Cystathionine. Reaction R13363. No gene is listed for this step.
Step 8: L-Cystathionine => L-Homocysteine. L-Cystathionine + H2O <=> L-Homocysteine + Ammonia + Pyruvate (R01286, EC 4.4.1.13). Catalysed by cysteine-S-conjugate beta-lyase: H924_09730.
Step 9: L-Homocysteine => L-Methionine. 5-Methyltetrahydrofolate + L-Homocysteine <=> Tetrahydrofolate + L-Methionine (R00946, EC 2.1.1.13). Catalysed by 5-methyltetrahydrofolate--homocysteine methyltransferase: H924_06925. Alternatively: 5-Methyltetrahydropteroyltri-L-glutamate + L-Homocysteine <=> Tetrahydropteroyltri-L-glutamate + L-Methionine (R04405, EC 2.1.1.14). Catalysed by 5-methyltetrahydropteroyltriglutamate--homocysteine methyltransferase: H924_05370, H924_08960.

Cysteine biosynthesis, serine => cysteine (module M00021, complete in this genome)
Step 1: L-Serine <=> O-Acetyl-L-serine. L-Serine + Acetyl-CoA <=> O-Acetyl-L-serine + CoA (R00586, EC 2.3.1.30). Catalysed by serine O-acetyltransferase: H924_10740.
Step 2: O-Acetyl-L-serine + Hydrogen sulfide => L-Cysteine. O-Acetyl-L-serine + Hydrogen sulfide <=> L-Cysteine + Acetate (R00897, EC 2.5.1.47). Catalysed by cysteine synthase: H924_10735.

Methionine degradation (module M00035, partly present)
Step 1: L-Methionine => S-Adenosyl-L-methionine. Orthophosphate + Diphosphate + S-Adenosyl-L-methionine <=> ATP + L-Methionine + H2O (R00177, EC 2.5.1.6). Catalysed by S-adenosylmethionine synthetase: H924_07585.
Step 2: S-Adenosyl-L-methionine => S-Adenosyl-L-homocysteine. Reaction R04858. No gene is listed for this step.
Step 3: S-Adenosyl-L-homocysteine => L-Homocysteine. S-Adenosyl-L-homocysteine + H2O <=> Adenosine + L-Homocysteine (R00192, EC 3.13.2.1). Catalysed by adenosylhomocysteinase: H924_03400.
Step 4: L-Serine + L-Homocysteine => L-Cystathionine. Reaction R01290. No gene is listed for this step.

Further reactions
S-Adenosylmethioninamine => 5'-Methylthioadenosine. S-Adenosylmethioninamine + Putrescine <=> 5'-Methylthioadenosine + Spermidine (R01920, EC 2.5.1.16). Catalysed by spermidine synthase: H924_11330.
5'-Methylthioadenosine => S-Methyl-5-thio-D-ribose 1-phosphate. 5'-Methylthioadenosine + Orthophosphate <=> Adenine + S-Methyl-5-thio-D-ribose 1-phosphate (R01402, EC 2.4.2.28). Catalysed by purine-nucleoside/S-methyl-5'-thioadenosine phosphorylase / adenosine deaminase: H924_09060.
Methanethiol => L-Methionine. O-Acetyl-L-homoserine + Methanethiol <=> L-Methionine + Acetate (R00651, EC 2.5.1.49). Catalysed by O-acetylhomoserine (thiol)-lyase: H924_03050.
L-Homoserine => O-Acetyl-L-homoserine. Acetyl-CoA + L-Homoserine <=> CoA + O-Acetyl-L-homoserine (R01776, EC 2.3.1.31). Catalysed by homoserine O-acetyltransferase/O-succinyltransferase: metX, H924_06210.
O-Acetyl-L-homoserine => L-Homocysteine. O-Acetyl-L-homoserine + Hydrogen sulfide <=> L-Homocysteine + Acetate (R01287, EC 2.5.1.49). Catalysed by O-acetylhomoserine (thiol)-lyase: H924_03050.
O-Acetyl-L-homoserine => L-Homocysteine. O-Acetyl-L-homoserine + Thiosulfate + Thioredoxin + H+ <=> L-Homocysteine + Sulfite + Thioredoxin disulfide + Acetate (R02026). Catalysed by cystathionine gamma-synthase: H924_10275; O-acetylhomoserine (thiol)-lyase: H924_03050.
O-Acetyl-L-homoserine => L-Cystathionine. O-Acetyl-L-homoserine + L-Cysteine <=> L-Cystathionine + Acetate (R03217, EC 2.5.1.48). Catalysed by cystathionine gamma-synthase: H924_10275.
O-Succinyl-L-homoserine => 2-Oxobutanoate. O-Succinyl-L-homoserine + H2O <=> 2-Oxobutanoate + Succinate + Ammonia (R00999, EC 2.5.1.48). Catalysed by cystathionine gamma-synthase: H924_10275.
2-Oxobutanoate <=> (S)-2-Aminobutanoate. (S)-2-Aminobutanoate + 2-Oxoglutarate <=> 2-Oxobutanoate + L-Glutamate (R10991, EC 2.6.1.42). Catalysed by branched-chain amino acid aminotransferase: H924_09285.
O-Succinyl-L-homoserine => L-Homocysteine. O-Succinyl-L-homoserine + Hydrogen sulfide <=> L-Homocysteine + Succinate (R01288, EC 2.5.1.48). Catalysed by cystathionine gamma-synthase: H924_10275.
L-Cysteine <=> Pyruvate. L-Cysteine + H2O <=> Hydrogen sulfide + Pyruvate + Ammonia (R00782, EC 4.4.1.13). Catalysed by cysteine-S-conjugate beta-lyase: H924_09730.
Mercaptopyruvate => 3-Mercaptolactate. 3-Mercaptolactate + NAD+ <=> Mercaptopyruvate + NADH + H+ (R03104, EC 1.1.1.27). Catalysed by L-lactate dehydrogenase: ldh (H924_12290).
Mercaptopyruvate => Pyruvate. Mercaptopyruvate + Thioredoxin <=> Hydrogen sulfide + Pyruvate + Thioredoxin disulfide (R03105, EC 2.8.1.2). Catalysed by thiosulfate/3-mercaptopyruvate sulfurtransferase: H924_03220, H924_06565, H924_11700.
L-Cystine => Thiocysteine. L-Cystine + H2O <=> Pyruvate + Ammonia + Thiocysteine (R02408, EC 4.4.1.13). Catalysed by cysteine-S-conjugate beta-lyase: H924_09730.
L-Serine => Dehydroalanine. L-Serine <=> Dehydroalanine + H2O (R00590, EC 4.3.1.17). Catalysed by L-serine dehydratase: H924_07795.
O-Phospho-L-serine <=> 3-Phosphonooxypyruvate. O-Phospho-L-serine + 2-Oxoglutarate <=> 3-Phosphonooxypyruvate + L-Glutamate (R04173, EC 2.6.1.52). Catalysed by phosphoserine aminotransferase: H924_03990.
3-Phosphonooxypyruvate <=> 3-Phospho-D-glycerate. 3-Phospho-D-glycerate + NAD+ <=> 3-Phosphonooxypyruvate + NADH + H+ (R01513, EC 1.1.1.95). Catalysed by D-3-phosphoglycerate dehydrogenase / 2-oxoglutarate reductase: H924_05925.
O-Phospho-L-serine => L-Cysteine. O-Phospho-L-serine + Hydrogen sulfide <=> L-Cysteine + Orthophosphate (R07274, EC 2.5.1.47). Catalysed by cysteine synthase: H924_10735.
(2R)-3-Sulfolactate <=> 3-Sulfopyruvate. (2R)-3-Sulfolactate + NAD+ <=> 3-Sulfopyruvate + NADH + H+ (R07136, EC 1.1.1.37). Catalysed by malate dehydrogenase: H924_10025.

Modules complete in this genome
Cysteine biosynthesis, serine => cysteine (M00021)
Methionine biosynthesis, aspartate => homoserine => methionine (M00017)
